Acetoin degradation in Pseudotabrizicola algicola

Class: Ketone degradation. Proteins placed by automatic annotation (unreviewed entries).

Other members. Genes: G3572_06170 (A0A6B3RKZ0)
